Type IV secretion system in Candidatus Falkowbacteria bacterium

Genome GCA_016699775.1 (Other_Bacteria); 2 of 18 orthologous groups present.

- VirB4, Type IV secretion system ATPase VirB4 (COG3451): IPN41_03405 (QQS60144.1, 637 aa)
- VirD4, Type IV secretion/DNA transfer system ATPase VirD4/TraG/TraD (COG3505): IPN41_02980 (QQS60066.1, 648 aa), IPN41_03225 (QQS60114.1, 747 aa)
Not found in this genome: VirB1 (COG6031), VirB2 (COG3838), VirB3 (COG3702), VirB5 (COG6032), VirB6 (COG3704), VirB7 (COG6033), VirB8 (COG3736), VirB9 (COG3504), VirB10 (COG2948), VirB11 (COG0630), VirD2 (COG3843), VirJ (COG3946), TraF (COG4959), TrbD (COG5268), TrbF (COG3701), TrbL (COG3846)
